Organism: Otolemur garnettii. Proteins placed by automatic annotation (unreviewed entries).

Member: sulfate adenylyltransferase (EC 2.7.7.4); adenylyl-sulfate kinase (EC 2.7.1.25). Genes: PAPSS1 (H0X8C1)
  sulfate + ATP + H(+) = adenosine 5'-phosphosulfate + diphosphate [RHEA:18133]
  adenosine 5'-phosphosulfate + ATP = 3'-phosphoadenylyl sulfate + ADP + H(+) [RHEA:24152]
Other members. Genes: ENSOGAG00000014044.2 (H0XAD6)

Pathway: sulfate assimilation (sulfur metabolism) in Otolemur garnettii.
